# RNA biosynthesis > organelle machinery

Organism: Actinidia chinensis
Source: MapMan bin assignment (PLAZA 5.0)

RNA biosynthesis > organelle machinery > RNA polymerase activities (41):
Actinidia36274, Actinidia06230, Actinidia39975, Actinidia18093, Actinidia07757, Actinidia31649, Actinidia34232, Actinidia14567, Actinidia08956, Actinidia33673, Actinidia21278, Actinidia20933, Actinidia04949, Actinidia13739, Actinidia13799, Actinidia01307, Actinidia02000, Actinidia30017, Actinidia09728, Actinidia08183, Actinidia28281, Actinidia10152, Actinidia08666, Actinidia36273, Actinidia07758,
Actinidia25626, Actinidia14758, Actinidia39977, Actinidia04338, Actinidia13438, Actinidia12748, Actinidia35874, Actinidia33767, Actinidia27769, Actinidia08543, Actinidia06827, Actinidia29144, Actinidia36794, Actinidia15213, Actinidia34852, Actinidia31934

RNA biosynthesis > organelle machinery > transcriptional regulation (56):
- Actinidia27198
- Actinidia09169
- Actinidia12655
- Actinidia12657
- Actinidia26527
- Actinidia04811
- Actinidia30908
- Actinidia31731
- Actinidia34200
- Actinidia12293
- Actinidia07389
- Actinidia33144
- Actinidia00680
- Actinidia32054
- Actinidia00031
- Actinidia05032
- Actinidia00043
- Actinidia17982
- Actinidia24515
- Actinidia40248
- Actinidia21896
- Actinidia00033
- Actinidia22375
- Actinidia00032
- Actinidia36104
- Actinidia33145
- Actinidia28281
- Actinidia18206
- Actinidia25102
- Actinidia00045
- Actinidia00525
- Actinidia00676
- Actinidia00682
- Actinidia24382
- Actinidia34631
- Actinidia38576
- Actinidia00044
- Actinidia17820
- Actinidia05419
- Actinidia14308
- Actinidia05749
- Actinidia29417
- Actinidia17265
- Actinidia00681
- Actinidia00093
- Actinidia00679
- Actinidia30762
- Actinidia30891
- Actinidia00677
- Actinidia27199
- Actinidia12586
- Actinidia15630
- Actinidia05831
- Actinidia20590
- Actinidia14307
- Actinidia33406

Identifier: 15.6
Parent bin: RNA biosynthesis
Child terms with annotated genes: RNA biosynthesis > organelle machinery > RNA polymerase activities (41); RNA biosynthesis > organelle machinery > transcriptional regulation (56)
